Pathway: Nucleotide excision repair - Anaerocolumna cellulosilytica
KEGG pathway acel03420
Organism: Anaerocolumna cellulosilytica (Prokaryotes > Bacteria > Clostridia > Anaerocolumna)
Derived from the reference map by orthology, which does not show that the pathway is active here.
Class: Genetic Information Processing > Replication and repair

## Genes
- mfd (acsn021_01980): transcription-repair-coupling factor [K03723; EC 5.6.2.4]
- uvrA_2 (acsn021_24120): excinuclease ABC subunit A [K03701]
- uvrA_1 (acsn021_04510): UvrABC system protein A [K03701]
- uvrB (acsn021_04500): UvrABC system protein B [K03702]
- acsn021_16600: nucleotide excision repair endonuclease [K03703]
- uvrC (acsn021_05420): UvrABC system protein C [K03703]
- acsn021_13230: DNA helicase PcrA [K03657; EC 5.6.2.4]
- uvrD (acsn021_35900): DNA helicase [K03657; EC 5.6.2.4]
- acsn021_07130: DNA helicase [K03657; EC 5.6.2.4]
- polA (acsn021_27800): DNA polymerase [K02335; EC 2.7.7.7]
- ligA2 (acsn021_24660): DNA ligase 2 [K01972; EC 6.5.1.2]
- acsn021_07160: ATP-dependent helicase [K10844; EC 5.6.2.3]
